Vesicle trafficking > ER export trafficking > Coat protein II (COPII) coatomer machinery > coat protein recruiting > Sar1-GTPase-regulating protein (Sec16)
Pisum sativum, MapMan bin assignment (PLAZA 5.0)

Identifier: 22.1.1.2.3
Parent bin: Vesicle trafficking > ER export trafficking > Coat protein II (COPII) coatomer machinery > coat protein recruiting

Genes assigned to this bin (2):
- Psat2g178000
- Psat4g072360
